L-leucine biosynthesis in Yersinia pseudotuberculosis IP 32953

Class: Amino-acid biosynthesis. Proteins placed by automatic annotation (unreviewed entries).

Sub-pathway: L-leucine from 3-methyl-2-oxobutanoate
Step 4 of 4: branched-chain-amino-acid transaminase (EC 2.6.1.42). Genes: ilvE (YPTB0136, Q66G46)
  L-isoleucine + 2-oxoglutarate = (S)-3-methyl-2-oxopentanoate + L-glutamate [RHEA:24801]
  L-valine + 2-oxoglutarate = 3-methyl-2-oxobutanoate + L-glutamate [RHEA:24813]
  L-leucine + 2-oxoglutarate = 4-methyl-2-oxopentanoate + L-glutamate [RHEA:18321]
